Pathway: Sulfur metabolism - Candidatus Bipolaricaulis anaerobius
KEGG pathway bana00920
Organism: Candidatus Bipolaricaulis anaerobius (Prokaryotes > Bacteria > Bacteria incertae sedis > Bipolaricaulis)
The steps and any description are KEGG's general ones. This genome's genes are matched to them by orthology.
Class: Metabolism > Energy metabolism

Sulfur is an essential element for life and the metabolism of organic sulfur compounds plays an important role in the global sulfur cycle. Sulfur occurs in various oxidation states ranging from +6 in sulfate to -2 in sulfide (H2S). Sulfate reduction can occur in both an energy consuming assimilatory pathway and an energy producing dissimilatory pathway. The assimilatory pathway, which is found in a wide range of organisms, produces reduced sulfur compounds for the biosynthesis of S-containing amino acids and does not lead to direct excretion of sulfide. In the dissimilatory pathway, which is restricted to obligatory anaerobic bacterial and archaeal lineages, sulfate (or sulfur) is the terminal electron acceptor of the respiratory chain producing large quantities of inorganic sulfide. Both pathways start from the activation of sulfate by reaction with ATP to form adenylyl sulfate (APS). In the assimilatory pathway APS is converted to 3'-phosphoadenylyl sulfate (PAPS) and then reduced to sulfite, and sulfite is further reduced to sulfide by the assimilatory sulfite reductase. In the dissimilatory pathway APS is directly reduced to sulfite, and sulfite is further reduced to sulfide by the dissimilatory sulfite reductase. The capacity for oxidation of sulfur is quite widespread among bacteria and archaea, comprising phototrophs and chemolithoautotrophs. The SOX (sulfur-oxidation) system is a well-known sulfur oxidation pathway and is found in both photosynthetic and non-photosynthetic sulfur-oxidizing bacteria. Green sulfur bacteria and purple sulfur bacteria carry out anoxygenic photosynthesis with reduced sulfur compounds such as sulfide and elemental sulfur, as well as thiosulfate (in some species with the SOX system), as the electron donor for photoautotrophic growth. In some chemolithoautotrophic sulfur oxidizers (such as Thiobacillus denitrificans), it has been suggested that dissimilatory sulfur reduction enzymes operate in the reverse direction, forming a sulfur oxidation pathway from sulfite to APS and then to sulfate.

[Cysteine biosynthesis, serine => cysteine (module M00021, complete in this genome)]
1. L-Serine => O-Acetyl-L-serine. L-Serine + Acetyl-CoA <=> O-Acetyl-L-serine + CoA (R00586, EC 2.3.1.30). Catalysed by serine O-acetyltransferase: cysE (BARAN1_0081).
2. O-Acetyl-L-serine + Hydrogen sulfide => L-Cysteine. O-Acetyl-L-serine + Hydrogen sulfide <=> L-Cysteine + Acetate (R00897, EC 2.5.1.47). Catalysed by cysteine synthase: cysK (BARAN1_0082), BARAN1_1245.

[Compounds on the reference map, across all species]
Acetate; Succinate; 3'-Phosphoadenylyl sulfate; Adenosine 3',5'-bisphosphate; Sulfate; L-Serine; L-Methionine; Acetaldehyde; Sulfur; Sulfite; L-Cysteine; L-Homocysteine; Propanoate; Adenylyl sulfate; Taurine; L-Homoserine; Hydrogen sulfide; Thiosulfate; Methanethiol; Acrylic acid; Dimethyl sulfide; Propenoyl-CoA; O-Acetyl-L-serine; 3-Hydroxypropanoate; O-Succinyl-L-homoserine; 4-Methylthio-2-oxobutanoic acid; Trithionate; Tetrathionate; S-Methyl-L-methionine; 2-(Methylthio)ethanesulfonate; S,S-Dimethyl-beta-propiothetin; 3-(Methylthio)propanoate; Dimethyl sulfone; Dimethyl sulfoxide; Methanesulfonic acid; Alkanesulfonate; S-Sulfanylglutathione; Polysulfide; 3-(Methylthio)propanoyl-CoA; 3-(Methylthio)acryloyl-CoA; (2R)-2-Hydroxy-4-(methylsulfanyl)butanoate; (2R)-4-(Dimethylsulfaniumyl)-2-hydroxybutanoate; Protein-trisulfide; 3-Aminopropyl(dimethyl)sulfanium; 3-Dimethylsulfoniopropionaldehyde

[Modules complete in this genome]
- Cysteine biosynthesis, serine => cysteine (M00021)

[Related pathways]
- Glycine, serine and threonine metabolism; Cysteine and methionine metabolism; Propanoate metabolism; Methane metabolism; Other carbon fixation pathways
